# Biosynthesis of enediyne antibiotics - Streptomyces goshikiensis
KEGG pathway sgk01059
Organism: Streptomyces goshikiensis (Prokaryotes > Bacteria > Actinomycetota > Streptomyces)
The steps and any description are KEGG's general ones. This genome's genes are matched to them by orthology.
Class: Metabolism > Metabolism of terpenoids and polyketides

C-1027 beta-amino acid moiety biosynthesis, tyrosine => 3-chloro-4,5-dihydroxy-beta-phenylalanyl-PCP (module M00827, partly present):
(1) L-Tyrosine <=> (S)-beta-Tyrosine (R11366, EC 5.4.3.6). Catalysed by MIO-dependent L-tyrosine 2,3-aminomutase: cmdF (PET44_35075).
(2) (S)-beta-Tyrosine => (S)-beta-Tyrosyl-[pcp]. Reaction R11367. No gene is listed for this step.
(3) (S)-beta-Tyrosyl-[pcp] => (S)-3-Chloro-beta-tyrosyl-[pcp]. (S)-beta-Tyrosyl-[pcp] + FADH2 + Cl- + Oxygen + H+ <=> (S)-3-Chloro-beta-tyrosyl-[pcp] + FAD + 2 H2O (R11368, EC 1.14.19.-). Catalysed by flavin reductase: PET44_34895.
(4) (S)-3-Chloro-beta-tyrosyl-[pcp] => (S)-3-Chloro-4,5-dihydroxy-beta-phenylalanyl-[pcp]. (S)-3-Chloro-beta-tyrosyl-[pcp] + FADH2 + Oxygen <=> (S)-3-Chloro-4,5-dihydroxy-beta-phenylalanyl-[pcp] + FAD + H2O (R10731, EC 1.14.14.15). Catalysed by two-component FAD-dependent monooxygenase: PET44_34970.

Further reactions:
- 3,4-Dihydro-2-methylene-3-oxo-2H-1,4-benzoxazine-5-carboxylate <=> 3,4-Dihydro-7-hydroxy-2-methylene-3-oxo-2H-1,4-benzoxazine-5-carboxylate (R11363, EC 1.14.-.-). Catalysed by cytochrome P450 hydroxylase: PET44_33830, PET44_34955.
- 3,4-Dihydro-7-hydroxy-2-methylene-3-oxo-2H-1,4-benzoxazine-5-carboxylate <=> 3,4-Dihydro-7-methoxy-2-methylene-3-oxo-2H-1,4-benzoxazine-5-carboxylic acid (R11364, EC 2.1.1.-). Catalysed by O-methyltransferase: PET44_34950.
- 2-Hydroxy-5-methyl-1-naphthoate => 2,7-Dihydroxy-5-methyl-1-naphthoate. 2-Hydroxy-5-methyl-1-naphthoate + 2 Reduced ferredoxin + 2 H+ + Oxygen <=> 2,7-Dihydroxy-5-methyl-1-naphthoate + 2 Oxidized ferredoxin + H2O (R10796, EC 1.14.15.31). Catalysed by 2-hydroxy-5-methyl-1-naphthoate 7-hydroxylase: PET44_34990, PET44_01195, PET44_03995, PET44_05295.
- (R)-2-Aza-beta-tyrosyl-[pcp] => (R)-2-Aza-3-chloro-beta-tyrosyl-[pcp]. (R)-2-Aza-beta-tyrosyl-[pcp] + FADH2 + Cl- + Oxygen + H+ <=> (R)-2-Aza-3-chloro-beta-tyrosyl-[pcp] + FAD + 2 H2O (R11393, EC 1.14.19.-). Catalysed by flavin reductase: PET44_34895.
- Malonyl-CoA => 3-Hydroxyhexadeca-4,6,8,10,12,14-hexaenoyl-[acp]. 8 Malonyl-CoA + 7 NADPH + 7 H+ + Acyl-carrier protein <=> 3-Hydroxyhexadeca-4,6,8,10,12,14-hexaenoyl-[acp] + 8 CoA + 8 CO2 + 6 H2O + 7 NADP+ (R11435). Catalysed by enediyne polyketide synthase: PET44_34885.
- 3-Hydroxyhexadeca-4,6,8,10,12,14-hexaenoyl-[acp] => 1,3,5,7,9,11,13-Pentadecaheptaene. 3-Hydroxyhexadeca-4,6,8,10,12,14-hexaenoyl-[acp] <=> 1,3,5,7,9,11,13-Pentadecaheptaene + CO2 + Acyl-carrier protein (R11436). Catalysed by enediyne core biosynthesis thioesterase: PET44_34890.
- D-Mannose 1-phosphate <=> NDP-D-mannose (R11429). Catalysed by NDP-mannose synthase: PET44_27855.
- NDP-D-mannose <=> NDP-4-oxo-6-deoxy-D-mannose (R11430). Catalysed by NDP-hexose 4,6-dehydratase: PET44_27850.
- NDP-2-amino-4-oxo-2,6-dideoxy-D-galactose <=> NDP-2-amino-2,6-dideoxy-D-galactose (R11433). Catalysed by NDP-hexose 4-ketoreductase: PET44_21390, PET44_27860.

Other genes on the map:
- PET44_34055: epoxide hydrolase [K21159]
- PET44_35035: epoxide hydrolase [K21159]
- PET44_34865: DUF1702 family protein [K21160]
- PET44_34870: DUF1702 family protein [K21161]
- PET44_34875: CRTAC1 family protein [K21162]
- PET44_34880: RnfABCDGE type electron transport complex subunit D [K21163]
- PET44_34900: cytochrome P450 [K21164]
- PET44_34915: DUF5987 family protein [K21165]
- PET44_34920: GMC family oxidoreductase [K21166]
- PET44_34930: TIGR03084 family metal-binding protein [K21167]
- PET44_35000: condensation domain-containing protein [K21186]

Modules complete in this genome:
- 9-membered enediyne core biosynthesis, malonyl-CoA => 3-hydroxyhexadeca-4,6,8,10,12,14-hexaenoyl-ACP => 9-membered enediyne core (M00824)
